C5-Branched dibasic acid metabolism - Methylophilus medardicus
KEGG pathway mmec00660
Organism: Methylophilus medardicus (Prokaryotes > Bacteria > Betaproteobacteria > Methylophilus)
Genes are placed on KEGG's reference pathway by orthology. The organism may not use every step.
Only part of this genome's gene assignments is listed here.
Class: Metabolism > Carbohydrate metabolism

## Isoleucine biosynthesis, pyruvate => 2-oxobutanoate (module M00535, partly present)
Step 1: Pyruvate => (R)-2-Methylmalate. Reaction R07399.
Step 2: (R)-2-Methylmalate <=> 2-Methylmaleate. (R)-2-Methylmalate <=> 2-Methylmaleate + H2O (R03896, EC 4.2.1.35). Catalysed by 3-isopropylmalate/(R)-2-methylmalate dehydratase large subunit: leuC (FIU01_06750); 3-isopropylmalate/(R)-2-methylmalate dehydratase small subunit: leuD (FIU01_06745).
Step 3: 2-Methylmaleate <=> D-erythro-3-Methylmalate. 2-Methylmaleate + H2O <=> D-erythro-3-Methylmalate (R03898, EC 4.2.1.35). Catalysed by 3-isopropylmalate/(R)-2-methylmalate dehydratase large subunit: leuC; 3-isopropylmalate/(R)-2-methylmalate dehydratase small subunit: leuD.
Step 4: D-erythro-3-Methylmalate <=> 2-Oxobutanoate. 2-Oxobutanoate + CO2 + NADH + H+ <=> D-erythro-3-Methylmalate + NAD+ (R00994, EC 1.1.1.85). Catalysed by 3-isopropylmalate dehydrogenase: leuB (FIU01_06740).

## Further reactions
* Pyruvate => (S)-2-Acetolactate. (S)-2-Acetolactate + CO2 <=> 2 Pyruvate (R00226, EC 2.2.1.6). Catalysed by acetolactate synthase I/II/III large subunit: ilvB (FIU01_10470); acetolactate synthase I/III small subunit: ilvN (FIU01_10475).
* L-erythro-3-Methylmalyl-CoA <=> 2-Methylfumaryl-CoA. L-erythro-3-Methylmalyl-CoA <=> 2-Methylfumaryl-CoA + H2O (R05076, EC 4.2.1.148). Catalysed by 2-methylfumaryl-CoA hydratase: FIU01_07470.
* Itaconate <=> Itaconyl-CoA. ATP + Itaconate + CoA <=> ADP + Orthophosphate + Itaconyl-CoA (R02404, EC 6.2.1.5). Catalysed by succinyl-CoA synthetase alpha subunit: sucD (FIU01_03515); succinyl-CoA synthetase beta subunit: sucC (FIU01_03520).
